A KEGG organism pathway
Organism: Paenibacillus dendritiformis (Prokaryotes > Bacteria > Bacilli > Paenibacillus)
Derived from the reference map by orthology, which does not show that the pathway is active here.
Only part of this genome's gene assignments is listed here.

[Genes]
- flgB (QJQ58_11490): flagellar basal-body rod protein FlgB [K02387]
- flgC (QJQ58_11485): flagellar basal-body rod protein FlgC [K02388]
- flgG (QJQ58_11430): flagellar hook protein FlgE [K02390]
- QJQ58_24790: flagellar hook-basal body protein [K02392]
- flgK (QJQ58_24910): flagellar hook-associated protein 1 [K02396]
- flgL (QJQ58_24915): flagellar hook-associated protein 3 FlgL [K02397]
- flgM (QJQ58_24900): negative regulator of flagellin synthesis FlgM [K02398]
- flhA (QJQ58_11375): flagellar biosynthesis protein FlhA [K02400]
- flhB (QJQ58_11380): flagellar biosynthesis protein FlhB [K02401]
- fliD (QJQ58_24940): flagellar hook-associated protein 2 [K02407]
- fliE (QJQ58_11480): flagellar hook-basal body complex protein FliE [K02408]
- fliF (QJQ58_11475): flagellar M-ring protein FliF [K02409]
- fliG (QJQ58_11470): flagellar motor switch protein FliG [K02410]
- fliI (QJQ58_11460): flagellar protein export ATPase FliI [K02412; EC 7.4.2.8]
- fliJ (QJQ58_11455): flagellar protein FliJ [K02413]
- QJQ58_11420: flagellar basal body-associated FliL family protein [K02415]
- fliM (QJQ58_11415): flagellar motor switch protein FliM [K02416]
- fliY (QJQ58_11410): flagellar motor switch protein FliN [K02417]
- fliP (QJQ58_11395): flagellar biosynthesis protein FliP [K02419]
- fliQ (QJQ58_11390): flagellar biosynthesis protein FliQ [K02420]
- fliR (QJQ58_11385): flagellar biosynthesis protein FliR [K02421]
- fliS (QJQ58_24945): flagellar secretion chaperone FliS [K02422]
- QJQ58_09070: transporter substrate-binding domain-containing protein [K02424]
- QJQ58_19170: amino acid ABC transporter substrate-binding protein [K02424]
- motA (QJQ58_22215): flagellar motor stator protein MotA [K02556]
- QJQ58_25170: flagellar motor protein [K02556]
- QJQ58_22220: flagellar motor protein MotB [K02557]
- QJQ58_25165: flagellar motor protein MotB [K02557]
- rpoD (QJQ58_10135): RNA polymerase primary sigma factor [K03086]
- rpoD (QJQ58_12895): RNA polymerase primary sigma factor [K03086]

The pathway described above: Flagellar assembly - Paenibacillus dendritiformis
KEGG pathway pdy02040
Class: Cellular Processes > Cell motility
